Sphingolipid metabolism in Gossypium hirsutum

Class: Lipid metabolism. Proteins placed by automatic annotation (unreviewed entries).

Member: serine C-palmitoyltransferase (EC 2.3.1.50). Genes: LOC107946876 (A0A1U8NFW9)
  L-serine + hexadecanoyl-CoA + H(+) = 3-oxosphinganine + CO2 + CoA [RHEA:14761]
Other members. Genes: LOC107901168 (A0A1U8IWP8), LOC107958711 (A0A1U8PFQ0), LOC107962720 (A0A1U8PWE4)
